# Autophagy - other - Leptopilina boulardi
KEGG pathway lbd04136
Organism: Leptopilina boulardi (Eukaryotes > Animals > Insects > Hymenoptera)
Projected from a reference pathway through KEGG orthologs, so not all of it need apply to this organism.
Only part of this genome's gene assignments is listed here.
Class: Cellular Processes > Transport and catabolism

Autophagy is a degradative pathway for the removal of cytoplasmic materials in eukaryotic cells, and is characterized by the formation of a double-membrane structure called the autophagosome, either in a housekeeping capacity or during stress and senescence. The process of autophagy could be divided into several stages: induction, vesicle nucleation, elongation and closure, and fusion and digestion. Most essential autophagic machineries are conserved throughout eukaryotes (see map04140 for animals and map04138 for fungi). This map is for other eukaryotes including plants and protists, where autophagy related genes (ATGs) play similar roles in the life cycle. However, autophagy has been relatively less studied in lower eukaryotes.

[Interactions and regulation (reference wiring, genes placed by orthology)]
Key: -> activation, -| inhibition, => induced expression, =| repressed expression, --- binding, -+- dissociation, ..> indirect effect, -/- lost interaction, ... state change.
raptor --- Tor
Tor --- Lst8
the complex of raptor + Tor + Lst8 -| the complex of Atg1 + Atg13 + Atg101 (phosphorylation)
the complex of raptor + Tor + Lst8 -> Tap42
Tap42 -> mts
mts -| the complex of Atg1 + Atg13 + Atg101 (dephosphorylation)
Atg1 -> Atg13
Atg13 --- Atg101
Pi3K59F -> 1-Phosphatidyl-D-myo-inositol (phosphorylation)
Atg10 -> Atg12
Atg5 --- Atg12
127286897 [ATG16L1] --- the complex of Atg12 + Atg5
the complex of 127286897 [ATG16L1] + Atg12 + Atg5 -> Atg8a (indirect effect)
the complex of 127286897 [ATG16L1] + Atg12 + Atg5 -> Atg3
Atg3 -> Atg8a
Atg4a -> Atg8a
Atg4a -| the complex of Atg8a + Phosphatidylethanolamine
Atg7 -> Atg12; Atg8a

[Genes]
Pi3K59F (127290906): phosphatidylinositol 3-kinase [K00914; EC 2.7.1.137]
mts (127285179): serine/threonine-protein phosphatase 2A catalytic subunit alpha isoform [K04382; EC 3.1.3.16]
Tor (127290534): serine/threonine-protein kinase mTOR isoform X1 [K07203; EC 2.7.11.1]
raptor (127288023): regulatory associated protein of mTOR [K07204]
Lst8 (127281689): target of rapamycin complex subunit LST8 [K08266]
Atg1 (127281068): serine/threonine-protein kinase unc-51 [K08269; EC 2.7.11.1]
Atg13 (127287193): autophagy-related protein 13 [K08331]
Vps15 (127279464): phosphoinositide 3-kinase regulatory subunit 4 isoform X1 [K08333; EC 2.7.11.1]
Atg6 (127291544): beclin-1-like protein [K08334]
Atg12 (127279485): ubiquitin-like protein ATG12 [K08336]
Atg7 (127288521): ubiquitin-like modifier-activating enzyme ATG7 [K08337]
Atg5 (127285103): autophagy-related protein 5 [K08339]
Atg8a (127278994): gamma-aminobutyric acid receptor-associated protein [K08341]
Atg4a (127289078): cysteine protease ATG4B [K08342; EC 3.4.22.-]
Atg3 (127280396): ubiquitin-like-conjugating enzyme ATG3 [K08343]
Tap42 (127281252): immunoglobulin-binding protein 1b [K17606]
Atg10 (127285514): ubiquitin-like-conjugating enzyme ATG10 [K17888]
127286897: autophagy-related protein 16-1 [K17890]
Atg2 (127284938): autophagy-related protein 2 [K17906]
Atg9 (127290810): autophagy-related protein 9A isoform X1 [K17907]
Atg18a (127288166): autophagy-related protein 18 [K17908]
Atg101 (127279210): autophagy-related protein 101 [K19730]
